Pyrimidine catabolism in Desulfobulbus mediterraneus DSM 13871
Subsystem of EMBL GEMs Desulfobulbus mediterraneus DSM 13871, a genome-scale metabolic model of Desulfobulbus mediterraneus DSM 13871. It holds 3 reactions and 2 genes.
The model file names no subsystems; reactions are grouped by the subsystem or pathway that their identifiers have in BiGG, VMH, KEGG or MetaCyc, so a group may be only a fragment of its pathway.

1. Dihydropyrimidinase (5,6-dihydrouracil), EC 3.5.2.2
   5,6-dihydrouracil + H2O => H+ + N-Carbamoyl-beta-alanine  (cytosol)
   Genes: WP_028583608.1 or WP_028585231.1

2. B-ureidopropionase, EC 3.5.1.6
   2 H+ + H2O + N-Carbamoyl-beta-alanine => Beta-Alanine + CO2 + Ammonium  (cytosol)

3. Dihydrouracil dehydrogenase (NADP), EC 1.3.1.2
   5,6-dihydrouracil + Nicotinamide adenine dinucleotide phosphate <=> H+ + Nicotinamide adenine dinucleotide phosphate - reduced + Uracil  (cytosol)

Genes: WP_028583608.1, WP_028585231.1